# Autophagy - other - Plasmodium relictum
KEGG pathway prel04136
Organism: Plasmodium relictum (Eukaryotes > Protists > Alveolates > Apicomplexans)
The steps and any description are KEGG's general ones. This genome's genes are matched to them by orthology.
Only part of this genome's gene assignments is listed here.
Class: Cellular Processes > Transport and catabolism

[Interactions and regulation (reference wiring, genes placed by orthology)]
TAP42 activates PRELSG_0723000 [PPP2C].
PI3K activates 1-Phosphatidyl-D-myo-inositol by phosphorylation.
ATG12 indirectly activates ATG8.
ATG12 activates ATG3.
ATG3 activates ATG8.

[Genes]
PI3K (PRELSG_1016600): phosphatidylinositol 3-kinase, putative [K00914; EC 2.7.1.137]
PRELSG_0723000: protein phosphatase-beta, putative [K04382; EC 3.1.3.16]
ATG12 (PRELSG_1210700): ubiquitin-like protein ATG12 [K08336]
ATG8 (PRELSG_0603500): GABA(A) receptor-associated protein [K08341]
ATG3 (PRELSG_0702900): ubiquitin-like-conjugating enzyme ATG3 [K08343]
TAP42 (PRELSG_0312800): type 2A phosphatase-associated protein 42, putative [K17606]
